# TNFSF8
Organism: Sus scrofa

Receptors in cell-cell communication lists:
- TNFRSF8: listed by ConnectomeDB2025; inferred from the human pair; PMID 11754357, 8391931